Organism: Amaricoccus macauensis. Proteins placed by automatic annotation (unreviewed entries).

Sub-pathway: sn-glycerol 3-phosphate from glycerol
Step 1 of 1: glycerol kinase (EC 2.7.1.30). Genes: glpK (HNP73_002106, A0A840SN38)
  glycerol + ATP = sn-glycerol 3-phosphate + ADP + H(+) [RHEA:21644]

Pathway: glycerol degradation via glycerol kinase pathway (polyol metabolism) in Amaricoccus macauensis.
